# Photosynthesis > photophosphorylation > chlororespiration > NADH dehydrogenase-like (NDH) complex > assembly and maintenance > assembly factor (CRR42)

Organism: Asparagus officinalis
Source: MapMan bin assignment (PLAZA 5.0)

Genes assigned to this bin (1):
- evm.TU.AsparagusV1_07.3389.V1.1

Identifier: 1.1.8.1.6.9
Parent bin: Photosynthesis > photophosphorylation > chlororespiration > NADH dehydrogenase-like (NDH) complex > assembly and maintenance
